Pathway: Fat digestion and absorption - Ovis canadensis (bighorn sheep)
KEGG pathway ocan04975
Organism: Ovis canadensis (bighorn sheep) (Eukaryotes > Animals > Mammals > Artiodactyla)
Projected from a reference pathway through KEGG orthologs, so not all of it need apply to this organism.
Only part of this genome's gene assignments is listed here.
Class: Organismal Systems > Digestive system

## Genes
* PLPP1 (138422001): phospholipid phosphatase [K01080; EC 3.1.3.4, 3.1.3.113, 3.1.3.114, 3.1.3.115]
* PLPP2 (138440335): phospholipid phosphatase [K01080; EC 3.1.3.4, 3.1.3.113, 3.1.3.114, 3.1.3.115]
* PLPP3 (138441543): phospholipid phosphatase [K01080; EC 3.1.3.4, 3.1.3.113, 3.1.3.114, 3.1.3.115]
* ABCA1 (138433252): ATP-binding cassette, subfamily A (ABC1), member 1 [K05641]
* SLC27A4 (138435423): solute carrier family 27 (fatty acid transporter), member 1/4 [K08745; EC 6.2.1.-]
* SLC27A1 (138440778): solute carrier family 27 (fatty acid transporter), member 1/4 [K08745; EC 6.2.1.-]
* APOA1 (138421258): apolipoprotein A-I [K08757]
* DGAT1 (138445644): diacylglycerol O-acyltransferase 1 [K11155; EC 2.3.1.20, 2.3.1.75, 2.3.1.76]
* DGAT2 (138421236): diacylglycerol O-acyltransferase 2 [K11160; EC 2.3.1.20, 2.3.1.75]
* CEL (138438015): bile salt-stimulated lipase [K12298; EC 3.1.1.3, 3.1.1.13]
* SCARB1 (138422437): scavenger receptor class B, member 1 [K13885]
* PNLIP (138427438): pancreatic triacylglycerol lipase [K14073; EC 3.1.1.3]
* 138427649: pancreatic lipase-related protein 1 [K14074; EC 3.1.1.3]
* 138427484: pancreatic lipase-related protein 2 [K14075; EC 3.1.1.3]
* GOT2 (138419826): aspartate aminotransferase, mitochondrial [K14455; EC 2.6.1.1]
* 138420596: 2-acylglycerol O-acyltransferase 2-like [K14457; EC 2.3.1.22]
* CLPS (138425842): colipase [K14460]
* APOB (138435490): apolipoprotein B [K14462]
